NAD(+) biosynthesis in Zhouia amylolytica AD3

Class: Cofactor biosynthesis. Proteins placed by automatic annotation (unreviewed entries).

Sub-pathway: iminoaspartate from L-aspartate (oxidase route)
Step 1 of 1: L-aspartate oxidase (EC 1.4.3.16). Genes: P278_12670 (W2UMZ4)
  L-aspartate + O2 = iminosuccinate + H2O2 [RHEA:25876]

Sub-pathway: nicotinate D-ribonucleotide from nicotinate
Step 1 of 1: nicotinate phosphoribosyltransferase (EC 6.3.4.21). Genes: pncB (P278_21790, W2UNH2)
  5-phospho-alpha-D-ribose 1-diphosphate + nicotinate + ATP + H2O = nicotinate beta-D-ribonucleotide + ADP + phosphate + diphosphate [RHEA:36163]

Sub-pathway: quinolinate from L-kynurenine
Step 1 of 3: kynurenine 3-monooxygenase (EC 1.14.13.9). Genes: kmo (P278_02570, W2UTI8)
  L-kynurenine + NADPH + O2 + H(+) = 3-hydroxy-L-kynurenine + NADP(+) + H2O [RHEA:20545]
Step 2 of 3: kynureninase (EC 3.7.1.3). Genes: kynU (P278_19930, W2UML5)
  L-kynurenine + H2O = anthranilate + L-alanine + H(+) [RHEA:16813]
  3-hydroxy-L-kynurenine + H2O = 3-hydroxyanthranilate + L-alanine + H(+) [RHEA:25143]
Step 3 of 3: 3-hydroxyanthranilate 3,4-dioxygenase (EC 1.13.11.6). Genes: nbaC (P278_25130, W2UK81)
  3-hydroxyanthranilate + O2 = (2Z,4Z)-2-amino-3-carboxymuconate 6-semialdehyde [RHEA:17953]

Sub-pathway: quinolinate from iminoaspartate
Step 1 of 1: quinolinate synthase (EC 2.5.1.72). Genes: nadA (P278_12680, W2UPX6)
  iminosuccinate + dihydroxyacetone phosphate = quinolinate + phosphate + 2 H2O + H(+) [RHEA:25888]

Sub-pathway: nicotinate D-ribonucleotide from quinolinate
Step 1 of 1: nicotinate-nucleotide diphosphorylase (carboxylating) (EC 2.4.2.19). Genes: P278_16430 (W2UR15)
  nicotinate beta-D-ribonucleotide + CO2 + diphosphate = quinolinate + 5-phospho-alpha-D-ribose 1-diphosphate + 2 H(+) [RHEA:12733]

Sub-pathway: deamido-NAD(+) from nicotinate D-ribonucleotide
Step 1 of 1: nicotinate-nucleotide adenylyltransferase (EC 2.7.7.18). Genes: nadD (P278_25110, W2UKP2)
  nicotinate beta-D-ribonucleotide + ATP + H(+) = deamido-NAD(+) + diphosphate [RHEA:22860]

Sub-pathway: NAD(+) from deamido-NAD(+) (ammonia route)
Step 1 of 1: NAD(+) synthase (EC 6.3.1.5). Genes: P278_21600 (W2UNT2)
  deamido-NAD(+) + NH4(+) + ATP = AMP + diphosphate + NAD(+) + H(+) [RHEA:21188]
